Organism: Helianthus annuus
Source: MapMan bin assignment (PLAZA 5.0)

Genes assigned to this bin (4):
HanXRQMTg0579331, HanXRQMTg0579361, HanXRQChr08g0236091, HanXRQChr16g0504511

MapMan bin: Cellular respiration > oxidative phosphorylation > ATP synthase complex > membrane MF0 subcomplex > subunit c
Identifier: 2.4.6.1.3
Parent bin: Cellular respiration > oxidative phosphorylation > ATP synthase complex > membrane MF0 subcomplex
